# Glycine, serine and threonine metabolism - Sulfitobacter pontiacus
KEGG pathway spot00260
Organism: Sulfitobacter pontiacus (Prokaryotes > Bacteria > Alphaproteobacteria > Sulfitobacter)
Genes are placed on KEGG's reference pathway by orthology. The organism may not use every step.
Only part of this genome's gene assignments is listed here.
Class: Metabolism > Amino acid metabolism

Serine biosynthesis, glycerate-3P => serine (module M00020, complete in this genome)
1. 3-Phospho-D-glycerate <=> 3-Phosphonooxypyruvate. 3-Phospho-D-glycerate + NAD+ <=> 3-Phosphonooxypyruvate + NADH + H+ (R01513, EC 1.1.1.95). Catalysed by D-3-phosphoglycerate dehydrogenase / 2-oxoglutarate reductase: G6548_05050, G6548_14745.
2. 3-Phosphonooxypyruvate <=> O-Phospho-L-serine. O-Phospho-L-serine + 2-Oxoglutarate <=> 3-Phosphonooxypyruvate + L-Glutamate (R04173, EC 2.6.1.52). Catalysed by phosphoserine aminotransferase: G6548_14740.
3. O-Phospho-L-serine => L-Serine. O-Phospho-L-serine + H2O <=> L-Serine + Orthophosphate (R00582, EC 3.1.3.3). Catalysed by phosphoserine phosphatase: serB (G6548_01465).

Betaine biosynthesis, choline => betaine (module M00555, complete in this genome)
1. Choline => Betaine aldehyde. Choline + Acceptor <=> Betaine aldehyde + Reduced acceptor (R01025, EC 1.1.99.1). Catalysed by choline dehydrogenase: betA (G6548_06590).
2. Betaine aldehyde => Betaine. Betaine aldehyde + NAD+ + H2O <=> Betaine + NADH + 2 H+ (R02565, EC 1.2.1.8). Catalysed by betaine-aldehyde dehydrogenase: betB (G6548_06585). Alternatively: Betaine aldehyde + NADP+ + H2O <=> Betaine + NADPH + 2 H+ (R02566, EC 1.2.1.8). Catalysed by betaine-aldehyde dehydrogenase: betB.

Glycine cleavage system (module M00621, complete in this genome)
1. Glycine + Lipoylprotein <=> [Protein]-S8-aminomethyldihydrolipoyllysine + CO2 (R03425, EC 1.4.4.2). Catalysed by glycine cleavage system P protein (glycine dehydrogenase): gcvP (G6548_03785).
2. [Protein]-S8-aminomethyldihydrolipoyllysine + Tetrahydrofolate <=> Dihydrolipoylprotein + 5,10-Methylenetetrahydrofolate + Ammonia (R04125, EC 2.1.2.10). Catalysed by glycine cleavage system T protein (aminomethyltransferase): gcvT (G6548_03775).
3. Dihydrolipoylprotein => Lipoylprotein. Dihydrolipoylprotein + NAD+ <=> Lipoylprotein + NADH + H+ (R03815, EC 1.8.1.4). Catalysed by dihydrolipoyl dehydrogenase: lpdA (G6548_04085), lpdA (G6548_08305).
4. From the substrate of step 2: Glycine + Tetrahydrofolate => Ammonia + 5,10-Methylenetetrahydrofolate. Glycine + Tetrahydrofolate + NAD+ <=> 5,10-Methylenetetrahydrofolate + Ammonia + CO2 + NADH + H+ (R01221, EC 1.4.1.27). Catalysed by glycine cleavage system P protein (glycine dehydrogenase): gcvP; dihydrolipoyl dehydrogenase: lpdA; glycine cleavage system T protein (aminomethyltransferase): gcvT; glycine cleavage system H protein: gcvH (G6548_03780).

Threonine biosynthesis, aspartate => homoserine => threonine (module M00018, partly present)
1. L-Aspartate => 4-Phospho-L-aspartate. ATP + L-Aspartate <=> ADP + 4-Phospho-L-aspartate (R00480, EC 2.7.2.4). Catalysed by aspartate kinase: G6548_12605.
2. 4-Phospho-L-aspartate => L-Aspartate 4-semialdehyde. L-Aspartate 4-semialdehyde + Orthophosphate + NADP+ <=> 4-Phospho-L-aspartate + NADPH + H+ (R02291, EC 1.2.1.11). Catalysed by aspartate-semialdehyde dehydrogenase: G6548_01060.
3. L-Aspartate 4-semialdehyde <=> L-Homoserine. L-Homoserine + NAD+ <=> L-Aspartate 4-semialdehyde + NADH + H+ (R01773, EC 1.1.1.3). Catalysed by homoserine dehydrogenase: G6548_07190. Alternatively: L-Homoserine + NADP+ <=> L-Aspartate 4-semialdehyde + NADPH + H+ (R01775, EC 1.1.1.3). Catalysed by homoserine dehydrogenase: G6548_07190.
4. L-Homoserine => O-Phospho-L-homoserine. Reaction R01771.
5. O-Phospho-L-homoserine => L-Threonine. O-Phospho-L-homoserine + H2O <=> L-Threonine + Orthophosphate (R01466, EC 4.2.3.1). Catalysed by threonine synthase: G6548_04690.

Betaine degradation, bacteria, betaine => pyruvate (module M00975, partly present)
1. Betaine => N,N-Dimethylglycine. Reaction R13016.
2. N,N-Dimethylglycine => Sarcosine. N,N-Dimethylglycine + Tetrahydrofolate + Electron-transferring flavoprotein <=> Sarcosine + 5,10-Methylenetetrahydrofolate + Reduced electron-transferring flavoprotein (R01565, EC 1.5.8.4). Catalysed by dimethylglycine dehydrogenase: G6548_05775.
3. Sarcosine => Glycine. Sarcosine + H2O + Oxygen <=> Glycine + Formaldehyde + Hydrogen peroxide (R00610, EC 1.5.3.1). Catalysed by sarcosine oxidase, subunit alpha: G6548_07385; sarcosine oxidase, subunit beta: G6548_07370; sarcosine oxidase, subunit delta: G6548_07380; sarcosine oxidase, subunit gamma: G6548_07390. Alternatively: Sarcosine + Tetrahydrofolate + Oxygen <=> Glycine + 5,10-Methylenetetrahydrofolate + Hydrogen peroxide (R12967, EC 1.5.3.24). Catalysed by sarcosine oxidase, subunit alpha: G6548_07385; sarcosine oxidase, subunit beta: G6548_07370; sarcosine oxidase, subunit delta: G6548_07380; sarcosine oxidase, subunit gamma: G6548_07390.
4. Glycine <=> L-Serine. 5,10-Methylenetetrahydrofolate + Glycine + H2O <=> Tetrahydrofolate + L-Serine (R00945, EC 2.1.2.1). Catalysed by glycine hydroxymethyltransferase: G6548_13040.
5. L-Serine => Pyruvate. L-Serine <=> Pyruvate + Ammonia (R00220, EC 4.3.1.17, 4.3.1.19). Catalysed by L-serine dehydratase: G6548_07210; threonine dehydratase: ilvA (G6548_02175), G6548_12835.

Ectoine degradation, ectoine => aspartate (module M00919, partly present)
1. Ectoine => N(alpha)-Acetyl-L-2,4-diaminobutyrate. Ectoine + H2O <=> N(alpha)-Acetyl-L-2,4-diaminobutyrate (R09800, EC 3.5.4.44). Catalysed by ectoine hydrolase: doeA (G6548_05620).
2. N(alpha)-Acetyl-L-2,4-diaminobutyrate => L-2,4-Diaminobutanoate. N(alpha)-Acetyl-L-2,4-diaminobutyrate + H2O <=> L-2,4-Diaminobutanoate + Acetate (R09801, EC 3.5.1.125). Catalysed by N2-acetyl-L-2,4-diaminobutanoate deacetylase: doeB (G6548_05615).
3. L-2,4-Diaminobutanoate => L-Aspartate 4-semialdehyde. L-Glutamate + L-Aspartate 4-semialdehyde <=> 2-Oxoglutarate + L-2,4-Diaminobutanoate (R06977, EC 2.6.1.76). Catalysed by L-2,4-diaminobutyrate transaminase: G6548_05610.
4. L-Aspartate 4-semialdehyde => L-Aspartate. Reaction R09805.

Further reactions
  5-Hydroxyectoine <=> (2S,3S)-2-Acetamido-3-hydroxy-4-aminobutyrate. 5-Hydroxyectoine + H2O <=> (2S,3S)-2-Acetamido-3-hydroxy-4-aminobutyrate (R13638, EC 3.5.4.44). Catalysed by ectoine hydrolase: doeA.
  (2S,3S)-2-Acetamido-3-hydroxy-4-aminobutyrate => 4-Amino-L-allothreonine. (2S,3S)-2-Acetamido-3-hydroxy-4-aminobutyrate + H2O <=> 4-Amino-L-allothreonine + Acetate (R13639, EC 3.5.1.125). Catalysed by N2-acetyl-L-2,4-diaminobutanoate deacetylase: doeB.
  L-Threonine <=> Glycine. L-Threonine <=> Glycine + Acetaldehyde (R00751, EC 4.1.2.48). Catalysed by threonine aldolase: G6548_13230.
  Glycine <=> L-2-Amino-3-oxobutanoic acid. Acetyl-CoA + Glycine <=> CoA + L-2-Amino-3-oxobutanoic acid (R00371, EC 2.3.1.29). Catalysed by glycine C-acetyltransferase: G6548_14755.
  Aminoacetone => Methylglyoxal. Aminoacetone + H2O + Oxygen <=> Methylglyoxal + Ammonia + Hydrogen peroxide (R02529, EC 1.4.3.4). Catalysed by monoamine oxidase: G6548_11575.
  Glycine <=> Glyoxylate. Glycine + 2-Oxoglutarate <=> Glyoxylate + L-Glutamate (R00372, EC 2.6.1.44). Catalysed by alanine-glyoxylate transaminase / serine-glyoxylate transaminase / serine-pyruvate transaminase: G6548_12450.
  Creatine => Sarcosine. Creatine + H2O <=> Sarcosine + Urea (R01566, EC 3.5.3.3). Catalysed by creatinase: G6548_02980.
  Glycine => 5-Aminolevulinate. Succinyl-CoA + Glycine <=> 5-Aminolevulinate + CoA + CO2 (R00830, EC 2.3.1.37). Catalysed by 5-aminolevulinate synthase: hemA (G6548_08975).
  Glycine <=> L-Allothreonine. L-Allothreonine <=> Glycine + Acetaldehyde (R06171, EC 4.1.2.48). Catalysed by threonine aldolase: G6548_13230.
  L-Threonine => 2-Oxobutanoate. L-Threonine <=> 2-Oxobutanoate + Ammonia (R00996, EC 4.3.1.19). Catalysed by threonine dehydratase: ilvA, G6548_12835.
  L-Threonine => L-2-Amino-3-oxobutanoic acid. L-Threonine + NAD+ <=> L-2-Amino-3-oxobutanoic acid + NADH + H+ (R01465, EC 1.1.1.103). Catalysed by threonine 3-dehydrogenase: tdh (G6548_14750).
  L-Serine <=> Hydroxypyruvate. L-Serine + Pyruvate <=> Hydroxypyruvate + L-Alanine (R00585, EC 2.6.1.51). Catalysed by alanine-glyoxylate transaminase / serine-glyoxylate transaminase / serine-pyruvate transaminase: G6548_12450.
  L-Serine <=> Glycine. L-Serine + Glyoxylate <=> Hydroxypyruvate + Glycine (R00588, EC 2.6.1.45). Catalysed by alanine-glyoxylate transaminase / serine-glyoxylate transaminase / serine-pyruvate transaminase: G6548_12450.
  L-Serine => Phosphatidylserine. CDP-diacylglycerol + L-Serine <=> CMP + Phosphatidylserine (R01800, EC 2.7.8.8). Catalysed by CDP-diacylglycerol---serine O-phosphatidyltransferase: pssA (G6548_03100).
  L-Serine => L-Tryptophan. L-Serine + Indoleglycerol phosphate <=> L-Tryptophan + D-Glyceraldehyde 3-phosphate + H2O (R02722, EC 4.2.1.20). Catalysed by tryptophan synthase alpha chain: G6548_04365; tryptophan synthase beta chain: trpB (G6548_04325).
  D-Glycerate <=> Hydroxypyruvate. D-Glycerate + NAD+ <=> Hydroxypyruvate + NADH + H+ (R01388, EC 1.1.1.81). Catalysed by glyoxylate/hydroxypyruvate reductase: G6548_03695.
  D-Glycerate <=> Hydroxypyruvate. D-Glycerate + NADP+ <=> Hydroxypyruvate + NADPH + H+ (R01392, EC 1.1.1.79, 1.1.1.81). Catalysed by glyoxylate/hydroxypyruvate reductase: G6548_03695.
  D-Glycerate => 2-Phospho-D-glycerate. D-Glycerate + ATP <=> 2-Phospho-D-glycerate + ADP (R08572, EC 2.7.1.165). Catalysed by glycerate 2-kinase: G6548_15450.
  2-Phospho-D-glycerate <=> 3-Phospho-D-glycerate (R01518, EC 5.4.2.12). Catalysed by 2,3-bisphosphoglycerate-independent phosphoglycerate mutase: G6548_01215.

Modules complete in this genome
  Serine biosynthesis, glycerate-3P => serine (M00020)
  Betaine biosynthesis, choline => betaine (M00555)
  Glycine cleavage system (M00621)
